MapMan bin: Protein modification > phosphorylation > TKL protein kinase superfamily > LRR-X protein kinase families > protein kinase (LRR-Xb)
Species: Physcomitrium patens
Database: MapMan bin assignment (MapMan store resource 542)
Identifier: 18.4.1.10.2
Parent bin: Protein modification > phosphorylation > TKL protein kinase superfamily > LRR-X protein kinase families

Genes assigned to this bin (5):
pp3c14_16840v3.1, pp3c17_21540v3.1, pp3c19_18410v3.1, pp3c1_41620v3.1, pp3c22_12040v3.1
